Vitamins and Cofactor Biosynthesis in Parvularcula oceani JLT2013
Subsystem of EMBL GEMs Parvularcula oceani JLT2013, a genome-scale metabolic model of Parvularcula oceani JLT2013. It holds 5 reactions and 3 genes.
The model file names no subsystems; reactions are grouped by the subsystem or pathway that their identifiers have in BiGG, VMH, KEGG or MetaCyc, so a group may be only a fragment of its pathway.

- CoA + H2O => 2 H+ + Pantetheine 4'-phosphate + Adenosine 3',5'-bisphosphate in the cytosol. Acyl Carrier Protein Synthase (EC 3.6.1.-), encoded by WP_081871536.1.
- 4-Amino-5-hydroxymethyl-2-methylpyrimidine + CTP => 4-Amino-2-methyl-5-phosphomethylpyrimidine + CDP + H+ in the cytosol. Hydroxymethylpyrimidine kinase (CTP), encoded by WP_031554211.1.
- 4-Amino-5-hydroxymethyl-2-methylpyrimidine + UTP => 4-Amino-2-methyl-5-phosphomethylpyrimidine + H+ + UDP in the cytosol. Hydroxymethylpyrimidine kinase (UTP), encoded by WP_031554211.1.
- 4-Amino-5-hydroxymethyl-2-methylpyrimidine + GTP => 4-Amino-2-methyl-5-phosphomethylpyrimidine + GDP + H+ in the cytosol. Hydroxymethylpyrimidine kinase (GTP), encoded by WP_031554211.1.
- D-4'-Phosphopantothenate + CTP + L-Cysteine => N-((R)-4-Phosphopantothenoyl)-L-cysteine + CDP + H+ + Phosphate in the cytosol. Phosphopantothenate-cysteine ligase (EC 6.3.2.5), encoded by WP_031554849.1.